Riboflavin metabolism - Thermosulfurimonas marina
KEGG pathway tmai00740
Organism: Thermosulfurimonas marina (Prokaryotes > Bacteria > Thermodesulfobacteriota > Thermosulfurimonas)
The steps and any description are KEGG's general ones. This genome's genes are matched to them by orthology.
Class: Metabolism > Metabolism of cofactors and vitamins

[Riboflavin biosynthesis, plants and bacteria, GTP => riboflavin/FMN/FAD (module M00125, partly present)]
Step 1: GTP => 2,5-Diamino-6-(5-phospho-D-ribosylamino)pyrimidin-4(3H)-one. GTP + 4 H2O <=> Formate + 2,5-Diamino-6-(5-phospho-D-ribosylamino)pyrimidin-4(3H)-one + 2 Orthophosphate (R00425, EC 3.5.4.25). Catalysed by 3,4-dihydroxy 2-butanone 4-phosphate synthase / GTP cyclohydrolase II: FVE67_07830.
Step 2: 2,5-Diamino-6-(5-phospho-D-ribosylamino)pyrimidin-4(3H)-one => 5-Amino-6-(5'-phosphoribosylamino)uracil. 2,5-Diamino-6-(5-phospho-D-ribosylamino)pyrimidin-4(3H)-one + H2O <=> 5-Amino-6-(5'-phosphoribosylamino)uracil + Ammonia (R03459, EC 3.5.4.26). Catalysed by diaminohydroxyphosphoribosylaminopyrimidine deaminase / 5-amino-6-(5-phosphoribosylamino)uracil reductase: ribD (FVE67_09000).
Step 3: 5-Amino-6-(5'-phosphoribosylamino)uracil => 5-Amino-6-(5'-phospho-D-ribitylamino)uracil. 5-Amino-6-(5'-phospho-D-ribitylamino)uracil + NADP+ <=> 5-Amino-6-(5'-phosphoribosylamino)uracil + NADPH + H+ (R03458, EC 1.1.1.193). Catalysed by diaminohydroxyphosphoribosylaminopyrimidine deaminase / 5-amino-6-(5-phosphoribosylamino)uracil reductase: ribD.
Step 4: 5-Amino-6-(5'-phospho-D-ribitylamino)uracil => 5-Amino-6-(1-D-ribitylamino)uracil. Reaction R07280. No gene is listed for this step.
Step 5: New starting compound: D-Ribulose 5-phosphate => L-3,4-Dihydroxybutan-2-one 4-phosphate. D-Ribulose 5-phosphate <=> L-3,4-Dihydroxybutan-2-one 4-phosphate + Formate (R07281, EC 4.1.99.12). Catalysed by 3,4-dihydroxy 2-butanone 4-phosphate synthase / GTP cyclohydrolase II: FVE67_07830.
Step 6: 5-Amino-6-(1-D-ribitylamino)uracil + L-3,4-Dihydroxybutan-2-one 4-phosphate => 6,7-Dimethyl-8-(D-ribityl)lumazine. 5-Amino-6-(1-D-ribitylamino)uracil + L-3,4-Dihydroxybutan-2-one 4-phosphate <=> 6,7-Dimethyl-8-(D-ribityl)lumazine + 2 H2O + Orthophosphate (R04457, EC 2.5.1.78). Catalysed by 6,7-dimethyl-8-ribityllumazine synthase: FVE67_07835.
Step 7: 6,7-Dimethyl-8-(D-ribityl)lumazine => Riboflavin. 2 6,7-Dimethyl-8-(D-ribityl)lumazine <=> Riboflavin + 5-Amino-6-(1-D-ribitylamino)uracil (R00066, EC 2.5.1.9). Catalysed by riboflavin synthase: FVE67_04570.
Step 8: Riboflavin => FMN. ATP + Riboflavin <=> ADP + FMN (R00549, EC 2.7.1.26). Catalysed by riboflavin kinase / FMN adenylyltransferase: FVE67_05850.
Step 9: FMN => FAD. ATP + FMN <=> Diphosphate + FAD (R00161, EC 2.7.7.2). Catalysed by riboflavin kinase / FMN adenylyltransferase: FVE67_05850.

[Further reactions]
Dimethylallyl phosphate + Reduced FMN => Prenylated FMNH2. Dimethylallyl phosphate + Reduced FMN <=> Prenylated FMNH2 + Orthophosphate (R11225, EC 2.5.1.129). Catalysed by flavin prenyltransferase: FVE67_03845.
